Growth and developmental processes

Organism: Arabidopsis thaliana
Source: Plant Reactome R-ATH-9030769; GO: developmental process (GO:0032502)

Inferred computationally, by protein orthology, from the curated rice pathway; names of forms and residue numbers follow that pathway's proteins.

Child pathways:
- Reproductive structure development
- Vegetative structure development

Participating genes (sub-pathways included) (198): A/N-InvD, A/N-InvF, ADG1, AFB2, AFB3, AFB4, AFB5, AFH1, AG, AGL13, AGL6, AN3, APL1, APL2, APL3, APL4, ARA7, ARF10, ARF12, ARF13, ARF14, ARF15, ARF16, ARF17, ARF19, ARF2, ARF20, ARF21, ARF22, ARF6, ARF8, AT1G03960, AT1G05960, AT1G13460, AT1G24320, AT1G54450, AT1G63100, AT1G70820, AT1G75340, AT2G18180, AT2G21130, AT2G36360, AT2G43800, AT3G07540, AT3G21330, AT3G26020, AT3G45810, AT4G01180, AT4G03950, AT5G17530, AT5G28850, AT5G28900, AT5G44090, AT5G48360, AT5G59390, AT5G60010, ATB BETA, ATX1, ATX2, AXR3, B ALPHA, BEH1, BEH2, BEH4, BES1, BIM1, BIN2, BSK1, BSK2, BSL1, BSL2, BSL3, BZR1, CHR4, CINV1, CINV2, CIPK3, CO, COL1, COL2, COP1, DBE1, DEX1, DGL1, EMB2729, EMF2, ETT, EXPA18, EXPA7, FAR2, FAS1, FDM3, FDM4, FYPP1, FYPP3, GATB, GBSS1, GCS1, GNA1, GPT1, GPT2, GRF1, GRF2, GRF3, GRF5, GRF6, GRF7, GRF8, GRH1, GSK1, HAB1, HAB2, HD2C, HDA3, IAA10, IAA11, IAA12, IAA13, IAA14, IAA16, IAA18, IAA26, IAA27, IAA31, IAA7, IDN2, ISA1, ISA3, KIN10, KIN11, KOR2, LAX1, LBD13, LBD15, LDA, LOG2, LOG7, MBR2, MKK4, MKK5, MP, MPK10, MPK3, MPK6, NPH4, ORC3, OST1, PGM2, PGM3, PGMP, PHYB, PHYD, PIF4, PIL6, PIN1, PIN3, PIN4, PIN7, PP2A, PP2A-1, PP2A-2, PP2A-3, PP2A-4, PPX1, PPX2, RABF2A, RAP2.7, RD21B, ROC1, SBE2.1, SBE2.2, SFH12, SHP1, SHP2, SKdZeta, SNRK2.2, SNRK2.3, SPL3, SPL4, SPL5, SS1, SS2, SS3, SS4, TIR1, TOP1ALPHA, TOP1BETA, TPL, TPR1, TPR2, TPR3, VEL1, VIN3, VRN2, VRN5, WDR5a, XT1, XT2